# Xanthinuria Type I (SMP0120577, PW121833)

Organism: Mus musculus
Category: Metabolite Pathway / Disease

## Description
Xanthinuria Type I is a condition caused by an autosomal recessive mutation. The condition was discovered (though not diagnosed) in 1817, when stones formed of almost pure xanthine were first identified by Marcet. The symptoms arise because of a malfunction in the production of xanthine oxidase. It is a rare . It is characterized by a loss of oxidase such as in serum and the uric acid found in peepee. As a result, the opposite is true for the presence of xanthine and hypoxanthine. They will be found in the latter and former in increased quantities. Although the condition can cause a wide range of symptoms including renal xanthine stones, what occurs most of the time is that xanthinuria is asymptomatic and diagnosis is product of chance.

## Reactions
1. Adenosine triphosphate + Guanosine diphosphate <=> Adenosine diphosphate + Guanosine triphosphate; catalysed by Thioredoxin domain-containing protein 3 (Nme8); EC 2.7.4.6; in Cytoplasm
2. Guanosine triphosphate + Water => Guanosine diphosphate + Phosphate; EC 3.6.1.5; in Cell Membrane
3. Adenosine monophosphate + Adenosine triphosphate => 2 Adenosine diphosphate; in Cytoplasm
4. Water + Guanosine diphosphate => Phosphate + Guanosine monophosphate; in Endoplasmic Reticulum Membrane
5. Guanosine monophosphate + Adenosine triphosphate <=> Adenosine diphosphate + Guanosine diphosphate; EC 2.7.4.8; in Cytoplasm
6. Guanosine monophosphate + Pyrophosphate <=> Phosphoribosyl pyrophosphate + Guanine; catalysed by Hypoxanthine-guanine phosphoribosyltransferase, Adenine phosphoribosyltransferase; EC 2.4.2.7; in Cytoplasm
7. Water + Guanine => Ammonia + Xanthine; catalysed by Guanine deaminase; EC 3.5.4.3; in Cytoplasm
8. Xanthine + Water + NAD => NADH + Uric acid; catalysed by Xanthine dehydrogenase/oxidase (Xdh); in Peroxisome
9. Guanosine monophosphate + Water => Guanosine + Phosphoric acid; catalysed by Cytosolic purine 5'-nucleotidase; EC 3.1.3.5; in Cytoplasm
10. Guanosine + Phosphate <=> Ribose 1-phosphate + Guanine; catalysed by Purine nucleoside phosphorylase; EC 2.4.2.1; in Cytoplasm
11. Water + Diguanosine tetraphosphate => Guanosine monophosphate + Guanosine triphosphate; EC 3.6.1.17; in Cytoplasm
12. Adenosine triphosphate => cAMP + Pyrophosphate; in Cytoplasm
13. Water + cAMP => Adenosine monophosphate; catalysed by cAMP-specific 3',5'-cyclic phosphodiesterase 4D (Pde4d); EC 3.1.4.53; in Cytoplasm
14. Water + Adenosine => Inosine + Ammonia; EC 3.5.4.4; in Cytoplasm
15. Inosine + Phosphate <=> Ribose 1-phosphate + Hypoxanthine; catalysed by Purine nucleoside phosphorylase; EC 2.4.2.1; in Cytoplasm
16. Hypoxanthine + Oxygen + Water => Xanthine + Hydrogen peroxide; catalysed by Xanthine dehydrogenase/oxidase (Xdh); in Peroxisome
17. Adenosine + Phosphate <=> Ribose 1-phosphate + Adenine; catalysed by Purine nucleoside phosphorylase; EC 2.4.2.1; in Cytoplasm
18. Adenosine monophosphate + Water <=> Inosinic acid + Ammonia; catalysed by AMP deaminase 1; EC 3.5.4.6; in Cytoplasm
19. L-Aspartic acid + Inosinic acid + Guanosine triphosphate <=> Adenylsuccinic acid + Phosphate + Guanosine diphosphate; catalysed by Adenylosuccinate synthetase isozyme 2 (Adss1); EC 6.3.4.4; in Cytoplasm
20. Adenylsuccinic acid <=> Fumaric acid + Adenosine monophosphate; catalysed by Adenylosuccinate lyase (Adsl); EC 4.3.2.2; in Cytoplasm
21. Inosinic acid + Water <=> Phosphoribosyl formamidocarboxamide; catalysed by Bifunctional purine biosynthesis protein PURH (Atic); in Cytoplasm
22. Inosinic acid + Ammonia + NADP <=> Guanosine monophosphate + NADPH; catalysed by GMP reductase 1; EC 1.7.1.7; in Cytoplasm
23. Inosinic acid + Water + NAD => NADH + Xanthylic acid; catalysed by Inosine-5'-monophosphate dehydrogenase 1; EC 1.1.1.205; in Cytoplasm
24. Water + Xanthylic acid => Xanthosine + Phosphate; catalysed by Cytosolic purine 5'-nucleotidase; EC 3.1.3.5; in Cytoplasm
25. Xanthosine + Phosphate <=> Ribose 1-phosphate + Xanthine; catalysed by Purine nucleoside phosphorylase; EC 2.4.2.1; in Cytoplasm
26. Adenosine triphosphate + Ammonia + Xanthylic acid => Adenosine monophosphate + Guanosine monophosphate + Pyrophosphate; catalysed by GMP synthase [glutamine-hydrolyzing] (Gmps); EC 6.3.5.2; in Cytoplasm
27. Xanthylic acid + Pyrophosphate <=> Phosphoribosyl pyrophosphate + Xanthine; catalysed by Hypoxanthine-guanine phosphoribosyltransferase; EC 2.4.2.8; in Cytoplasm
28. Inosinic acid + Water => Inosine + Phosphate; catalysed by Cytosolic purine 5'-nucleotidase; EC 3.1.3.5; in Cytoplasm
29. Inosinic acid + Pyrophosphate <=> Hypoxanthine + Phosphoribosyl pyrophosphate; catalysed by Hypoxanthine-guanine phosphoribosyltransferase; EC 2.4.2.8; in Cytoplasm
30. Adenosine monophosphate + Pyrophosphate <=> Phosphoribosyl pyrophosphate + Adenine; catalysed by Adenine phosphoribosyltransferase; EC 2.4.2.7; in Cytoplasm
31. Water + Adenosine diphosphate <=> Adenosine monophosphate + Phosphoric acid; in Endoplasmic Reticulum Membrane
32. Adenosine triphosphate + Water => Adenosine diphosphate + Phosphoric acid; catalysed by Peroxisome assembly factor 2 (Pex6); EC 3.6.1.3; in Peroxisome
33. Deoxyadenosine monophosphate + Water <=> Deoxyadenosine + Phosphoric acid; catalysed by Cytosolic purine 5'-nucleotidase; EC 3.1.3.5; in Cytoplasm
34. Deoxyadenosine + Phosphate <=> Deoxyribose 1-phosphate + Adenine; catalysed by Purine nucleoside phosphorylase; EC 2.4.2.1; in Cytoplasm
35. Deoxyadenosine + Water <=> Deoxyinosine + Ammonia; EC 3.5.4.4; in Cytoplasm
36. Deoxyinosine + Phosphate <=> Deoxyribose 1-phosphate + Hypoxanthine; catalysed by Purine nucleoside phosphorylase; EC 2.4.2.1; in Cytoplasm
37. Deoxyadenosine monophosphate + Adenosine triphosphate <=> Adenosine diphosphate + dADP; in Cytoplasm
38. dADP + Thioredoxin, mitochondrial (Txn2) + Water <=> Adenosine diphosphate + Thioredoxin, mitochondrial (Txn2); catalysed by Ribonucleoside-diphosphate reductase 1 (Rrm2b, Rrm1); EC 1.17.4.1; in Cytosol
39. dADP + Phosphate => Deoxyadenosine triphosphate + Water; in Endoplasmic Reticulum
40. Adenosine triphosphate + dADP <=> Deoxyadenosine triphosphate + Adenosine diphosphate; catalysed by Thioredoxin domain-containing protein 3 (Nme8); EC 2.7.4.6; in Cytoplasm
41. Guanosine triphosphate => Guanosine 2',3'-cyclic phosphate + Pyrophosphate; catalysed by Guanylate cyclase; EC 4.6.1.2; in Cytoplasm
42. Water + Guanosine 2',3'-cyclic phosphate => Guanosine monophosphate; catalysed by cAMP and cAMP-inhibited cGMP 3',5'-cyclic phosphodiesterase 10A (Pde6a); in Cytoplasm
43. Glycine + 5-Phosphoribosylamine + Adenosine triphosphate => Adenosine diphosphate + Phosphate + Glycineamideribotide; catalysed by Trifunctional purine biosynthetic protein adenosine-3 (Gart); in Cytoplasm
44. 10-Formyltetrahydrofolate + Glycineamideribotide => 5'-Phosphoribosyl-N-formylglycinamide + Tetrahydrofolic acid; catalysed by Trifunctional purine biosynthetic protein adenosine-3 (Gart); in Cytoplasm
45. Adenosine diphosphate ribose + Water => Adenosine monophosphate + D-Ribose 5-phosphate; catalysed by ADP-sugar pyrophosphatase; in Cytoplasm
46. Adenosine triphosphate + D-Ribose 5-phosphate <=> Adenosine monophosphate + Phosphoribosyl pyrophosphate; catalysed by Ribose-phosphate pyrophosphokinase 3 (Prpsap1); EC 2.7.6.1; in Cytoplasm
47. L-Aspartic acid + 5-amino-1-(5-phospho-D-ribosyl)imidazole-4-carboxylate + Adenosine triphosphate <=> SAICAR + Adenosine diphosphate + Phosphoric acid; catalysed by Multifunctional protein ADE2 (Paics); in Cytoplasm
48. SAICAR <=> Fumaric acid + AICAR; catalysed by Adenylosuccinate lyase (Adsl); EC 4.3.2.2; in Cytoplasm
49. AICAR + Pyrophosphate <=> 5-Aminoimidazole-4-carboxamide + Phosphoribosyl pyrophosphate; catalysed by Adenine phosphoribosyltransferase; EC 2.4.2.7; in Cytoplasm
50. AICAR + 10-Formyltetrahydrofolate <=> Tetrahydrofolic acid + Phosphoribosyl formamidocarboxamide; catalysed by Bifunctional purine biosynthesis protein PURH (Atic); in Cytoplasm
51. 5-amino-1-(5-phospho-D-ribosyl)imidazole-4-carboxylate <=> 5-Aminoimidazole ribonucleotide + Carbon dioxide; catalysed by Multifunctional protein ADE2 (Paics); in Cytoplasm
52. Water + Guanosine triphosphate => Guanosine monophosphate + Pyrophosphate; catalysed by Inosine triphosphate pyrophosphatase; EC 3.6.1.19; in Cytoplasm
53. Water + Adenosine triphosphate + 5'-Phosphoribosyl-N-formylglycinamide + L-Glutamine => L-Glutamic acid + Adenosine diphosphate + Phosphoric acid + Phosphoribosylformylglycineamidine; catalysed by Phosphoribosylformylglycinamidine synthase (Pfas); EC 6.3.5.3; in Cytoplasm
54. Adenosine triphosphate + Phosphoribosylformylglycineamidine => Phosphate + Adenosine diphosphate + 5-Aminoimidazole ribonucleotide; catalysed by Trifunctional purine biosynthetic protein adenosine-3 (Gart); in Cytosol
55. 5-Phosphoribosylamine + L-Glutamic acid + Pyrophosphate <=> Water + Phosphoribosyl pyrophosphate + L-Glutamine; catalysed by Amidophosphoribosyltransferase (Ppat); EC 2.4.2.14; in Cytoplasm
56. dGDP + Thioredoxin, mitochondrial (Txn2) + Water <=> Guanosine diphosphate + Thioredoxin, mitochondrial (Txn2); catalysed by Ribonucleoside-diphosphate reductase 1 (Rrm2b, Rrm1); EC 1.17.4.1; in Cytosol
57. Adenosine triphosphate + dGDP => dGTP + Adenosine diphosphate; catalysed by Thioredoxin domain-containing protein 3 (Nme8); EC 2.7.4.6; in Cytoplasm
58. Adenosine triphosphate + Deoxyguanosine <=> Adenosine diphosphate + 2'-Deoxyguanosine 5'-monophosphate; catalysed by Deoxyguanosine kinase; EC 2.7.1.113; in Mitochondrion
59. 2'-Deoxyguanosine 5'-monophosphate + Adenosine triphosphate <=> Adenosine diphosphate + dGDP; EC 2.7.4.8; in Cytoplasm
60. 2'-Deoxyguanosine 5'-monophosphate + Water <=> Deoxyguanosine + Phosphate; catalysed by Cytosolic purine 5'-nucleotidase; EC 3.1.3.5; in Cytoplasm
61. Deoxyguanosine + Phosphate <=> Deoxyribose 1-phosphate + Guanine; catalysed by Purine nucleoside phosphorylase; EC 2.4.2.1; in Cytoplasm
62. Water + Inosine triphosphate => Inosinic acid + Pyrophosphate; catalysed by Inosine triphosphate pyrophosphatase; EC 3.6.1.19; in Cytoplasm
63. IDP + Adenosine triphosphate <=> Inosine triphosphate + Adenosine diphosphate; catalysed by Thioredoxin domain-containing protein 3 (Nme8); EC 2.7.4.6; in Cytoplasm
64. Water + Inosine triphosphate => IDP + Phosphate; EC 3.6.1.5; in Cytoplasm
65. IDP + Water => Inosinic acid + Phosphate; EC 3.6.1.5; in Cytoplasm

## Linked pathways
Pentose Phosphate Pathway (SMP0000031) via Phosphoribosyl pyrophosphate

## Proteins
Trifunctional purine biosynthetic protein adenosine-3 (Gart, Q64737); Rod cGMP-specific 3',5'-cyclic phosphodiesterase subunit alpha (Pde6a, P27664); Thioredoxin, mitochondrial (Txn2, P97493); Adenylosuccinate synthetase isozyme 1 (Adss1, P28650); Peroxisome assembly factor 2 (Pex6, Q99LC9); Adenylosuccinate lyase (Adsl, P54822); Bifunctional purine biosynthesis protein PURH (Atic, Q9CWJ9); Phosphoribosylformylglycinamidine synthase (Pfas, Q5SUR0); Multifunctional protein ADE2 (Paics, Q9DCL9); Ribonucleoside-diphosphate reductase subunit M2 B (Rrm2b, Q6PEE3); Ribonucleoside-diphosphate reductase large subunit (Rrm1, P07742); Phosphoribosyl pyrophosphate synthase-associated protein 1 (Prpsap1, Q9D0M1); Thioredoxin domain-containing protein 3 (Nme8, Q715T0); Amidophosphoribosyltransferase (Ppat, Q8CIH9); GMP synthase [glutamine-hydrolyzing] (Gmps, Q3THK7); cAMP-specific 3',5'-cyclic phosphodiesterase 4D (Pde4d, Q01063); Xanthine dehydrogenase/oxidase (Xdh, Q00519)

## Metabolites
10-Formyltetrahydrofolate; 2'-Deoxyguanosine 5'-monophosphate; 5'-Phosphoribosyl-N-formylglycinamide; 5-Aminoimidazole ribonucleotide; 5-Aminoimidazole-4-carboxamide; 5-Phosphoribosylamine; 5-amino-1-(5-phospho-D-ribosyl)imidazole-4-carboxylate; AICAR; Adenine; Adenosine; Adenosine diphosphate; Adenosine diphosphate ribose; Adenosine monophosphate; Adenosine triphosphate; Adenylsuccinic acid; Ammonia; Carbon dioxide; D-Ribose 5-phosphate; Deoxyadenosine; Deoxyadenosine monophosphate; Deoxyadenosine triphosphate; Deoxyguanosine; Deoxyinosine; Deoxyribose 1-phosphate; Diguanosine tetraphosphate; Fumaric acid; Glycine; Glycineamideribotide; Guanine; Guanosine; Guanosine 2',3'-cyclic phosphate; Guanosine diphosphate; Guanosine monophosphate; Guanosine triphosphate; Hydrogen peroxide; Hypoxanthine; IDP; Inosine; Inosine triphosphate; Inosinic acid; L-Aspartic acid; L-Glutamic acid; L-Glutamine; NAD; NADH; NADP; NADPH; Oxygen; Phosphate; Phosphoribosyl formamidocarboxamide; Phosphoribosyl pyrophosphate; Phosphoribosylformylglycineamidine; Phosphoric acid; Pyrophosphate; Ribose 1-phosphate; SAICAR; Tetrahydrofolic acid; Uric acid; Water; Xanthine; Xanthosine; Xanthylic acid; cAMP; dADP; dGDP; dGTP

## References
PMID 9590104, PMID 16141072, PMID 15489334, PMID 21183079, PMID 10453732, PMID 9457681, PMID 10369669, PMID 10506756, PMID 15122917, PMID 19468303